Pyruvate fermentation to lactate in Cudoniella acicularis

Class: Fermentation. Proteins placed by automatic annotation (unreviewed entries).

Sub-pathway: (S)-lactate from pyruvate
Step 1 of 1: L-lactate dehydrogenase (EC 1.1.1.27). Genes: G7Y89_g15846 (A0A8H4QET0)
  (S)-lactate + NAD(+) = pyruvate + NADH + H(+) [RHEA:23444]
